phaeogem Hapterophycus canaliculatus MALE: cholesterol biosynthesis (algae, late side-chain reductase)
Organism: Hapterophycus canaliculatus
5 reactions and 14 genes.

reaction | equation | compartment | EC | gene rule | PMID
RXN-11876: cycloeucalenol lyase (cyclopropane-decyclizing) | 31-norcycloartenol → 4α,14α-dimethyl-5α-cholesta-8,24-dien-3β-ol | cytosol | - | H_canaliculatus_M_contigs15492_1_1 | -
RXN-11881: sterol,NADPH:oxygen oxidoreductase (14-methyl cleaving) | 3 dioxygen + 3 a reduced [NADPH-hemoprotein reductase] + 4α,14α-dimethyl-5α-cholesta-8,24-dien-3β-ol → 4 H2O + 3 an oxidized [NADPH-hemoprotein reductase] + H+ + 4α-methyl-5α-cholesta-8,14,24-trien-3β-ol + formate | cytosol | - | (H_canaliculatus_M_contigs32398_1_1) or (H_canaliculatus_M_contigs9829_2_1) or (H_canaliculatus_M_contigs32398_1_1 and H_canaliculatus_M_contigs9829_2_1) | -
RXN-11878: sterol,NADPH:oxygen oxidoreductase (14-methyl cleaving) | 4α-methyl-5α-cholesta-8,14,24-trien-3β-ol + NADPH + H+ → 4α-methyl-zymosterol + NADP+ | cytosol | - | (H_canaliculatus_M_contigs9006_1_1) or (H_canaliculatus_M_contigs380_2_2) | -
RXN-11887 | 5α-cholesta-7,24-dien-3β-ol + 2 a ferrocytochrome b5 + dioxygen + 2 H+ → 7-dehydrodesmosterol + 2 a ferricytochrome b5 + 2 H2O | cytosol | - | (H_canaliculatus_M_contigs19797_1_1) or (H_canaliculatus_M_contigs25170_2_1) or (H_canaliculatus_M_contigs25170_2_1 and H_canaliculatus_M_contigs41378_1_1) or (H_canaliculatus_M_contigs57541_2_1 and H_canaliculatus_M_contigs19797_1_1) | -
RXN66-27 | 7-dehydrodesmosterol + NADPH + H+ → desmosterol + NADP+ | cytosol | - | (H_canaliculatus_M_contigs47893_1_1 and H_canaliculatus_M_contigs56043_1_1 and H_canaliculatus_M_contigs65378_1_1 and H_canaliculatus_M_contigs29082_1_1) or (H_canaliculatus_M_contigs1212_3_1) or (H_canaliculatus_M_contigs47893_1_1 and H_canaliculatus_M_contigs56043_1_1 and H_canaliculatus_M_contigs29082_1_1) or (H_canaliculatus_M_contigs56043_1_1) or (H_canaliculatus_M_contigs65378_1_1) or (H_canaliculatus_M_contigs47893_1_1) | -

Genes: H_canaliculatus_M_contigs15492_1_1, H_canaliculatus_M_contigs9006_1_1, H_canaliculatus_M_contigs380_2_2, H_canaliculatus_M_contigs32398_1_1, H_canaliculatus_M_contigs9829_2_1, H_canaliculatus_M_contigs19797_1_1, H_canaliculatus_M_contigs25170_2_1, H_canaliculatus_M_contigs41378_1_1, H_canaliculatus_M_contigs57541_2_1, H_canaliculatus_M_contigs47893_1_1, H_canaliculatus_M_contigs56043_1_1, H_canaliculatus_M_contigs65378_1_1, H_canaliculatus_M_contigs29082_1_1, H_canaliculatus_M_contigs1212_3_1